# Propanoate metabolism - Neobacillus thermocopriae
KEGG pathway ntm00640
Organism: Neobacillus thermocopriae (Prokaryotes > Bacteria > Bacilli > Neobacillus)
Genes are placed on KEGG's reference pathway by orthology. The organism may not use every step.
Class: Metabolism > Carbohydrate metabolism

Propanoyl-CoA metabolism, propanoyl-CoA => succinyl-CoA (module M00741, partly present):
Step 1: Propanoyl-CoA => (S)-Methylmalonyl-CoA. ATP + Propanoyl-CoA + HCO3- <=> ADP + Orthophosphate + (S)-Methylmalonyl-CoA (R01859, EC 6.4.1.3). Catalysed by propionyl-CoA carboxylase beta subunit: BTDUT50_11150.
Step 2: (S)-Methylmalonyl-CoA <=> (R)-Methylmalonyl-CoA. (R)-Methylmalonyl-CoA <=> (S)-Methylmalonyl-CoA (R02765, EC 5.1.99.1). Catalysed by methylmalonyl-CoA/ethylmalonyl-CoA epimerase: mce (BTDUT50_11155).
Step 3: (R)-Methylmalonyl-CoA <=> Succinyl-CoA (R00833, EC 5.4.99.2). Catalysed by methylmalonyl-CoA mutase: BTDUT50_11175, BTDUT50_11180.

Further reactions:
  Propanoyl-CoA <=> Propenoyl-CoA. Electron-transferring flavoprotein + Propanoyl-CoA <=> Reduced electron-transferring flavoprotein + Propenoyl-CoA (R04432, EC 1.3.8.1). Catalysed by butyryl-CoA dehydrogenase: BTDUT50_02305.
  Propanoyl-CoA => 2-Oxobutanoate. 2 Oxidized ferredoxin + 2-Oxobutanoate + CoA <=> 2 Reduced ferredoxin + Propanoyl-CoA + CO2 + 2 H+ (R01199, EC 1.2.7.1). Catalysed by pyruvate ferredoxin oxidoreductase alpha subunit: BTDUT50_09460, BTDUT50_14615; pyruvate ferredoxin oxidoreductase gamma subunit: BTDUT50_09465, BTDUT50_14620.
  Propanoyl phosphate <=> Propanoyl-CoA. Propanoyl-CoA + Orthophosphate <=> Propanoyl phosphate + CoA (R00921, EC 2.3.1.8). Catalysed by phosphate acetyltransferase: pta (BTDUT50_02210).
  2-Oxobutanoate <=> Propanoyl-CoA. 2-Oxobutanoate + CoA <=> Propanoyl-CoA + Formate (R06987, EC 2.3.1.54). Catalysed by formate C-acetyltransferase: BTDUT50_02030.
  Thiamin diphosphate + 2-Oxobutanoate => 2-(alpha-Hydroxypropyl)thiamine diphosphate. 2-Oxobutanoate + Thiamin diphosphate <=> 2-(alpha-Hydroxypropyl)thiamine diphosphate + CO2 (R10996, EC 1.2.4.4). Catalysed by 2-oxoisovalerate dehydrogenase E1 component subunit alpha: BTDUT50_11195; 2-oxoisovalerate dehydrogenase E1 component subunit beta: BTDUT50_11190.
  2-(alpha-Hydroxypropyl)thiamine diphosphate + Enzyme N6-(lipoyl)lysine <=> Enzyme N6-(S-propyldihydrolipoyl)lysine + Thiamin diphosphate (R10997, EC 1.2.4.4). Catalysed by 2-oxoisovalerate dehydrogenase E1 component subunit alpha: BTDUT50_11195; 2-oxoisovalerate dehydrogenase E1 component subunit beta: BTDUT50_11190.
  Enzyme N6-(S-propyldihydrolipoyl)lysine => Enzyme N6-(dihydrolipoyl)lysine + Propanoyl-CoA. Propanoyl-CoA + Enzyme N6-(dihydrolipoyl)lysine <=> CoA + Enzyme N6-(S-propyldihydrolipoyl)lysine (R10998, EC 2.3.1.168). Catalysed by 2-oxoisovalerate dehydrogenase E2 component (dihydrolipoyl transacylase): BTDUT50_11185.
  Enzyme N6-(dihydrolipoyl)lysine => Enzyme N6-(lipoyl)lysine. Enzyme N6-(dihydrolipoyl)lysine + NAD+ <=> Enzyme N6-(lipoyl)lysine + NADH + H+ (R07618, EC 1.8.1.4). Catalysed by dihydrolipoyl dehydrogenase: lpdA (BTDUT50_06575), lpdA (BTDUT50_11200).
  Propanoate <=> Propanoyl phosphate. ATP + Propanoate <=> ADP + Propanoyl phosphate (R01353, EC 2.7.2.1). Catalysed by acetate kinase: BTDUT50_13270.
  Propenoyl-CoA => Propanoyl-CoA. Propanoyl-CoA + NADP+ <=> Propenoyl-CoA + NADPH + H+ (R00919, EC 1.3.1.-). Catalysed by acrylyl-CoA reductase (NADPH): BTDUT50_14295.
  Acetyl-CoA => Malonyl-CoA. ATP + Acetyl-CoA + HCO3- <=> ADP + Orthophosphate + Malonyl-CoA (R00742, EC 6.4.1.2). Catalysed by acetyl-CoA carboxylase, biotin carboxylase subunit: accC (BTDUT50_11335), accC (BTDUT50_00680); acetyl-CoA carboxylase carboxyl transferase subunit alpha: BTDUT50_13165; acetyl-CoA carboxylase carboxyl transferase subunit beta: BTDUT50_13170; acetyl-CoA carboxylase biotin carboxyl carrier protein: BTDUT50_11340, BTDUT50_00675.
  Succinate <=> Succinyl-CoA. ATP + Succinate + CoA <=> ADP + Orthophosphate + Succinyl-CoA (R00405, EC 6.2.1.5). Catalysed by succinyl-CoA synthetase alpha subunit: BTDUT50_07290; succinyl-CoA synthetase beta subunit: BTDUT50_07285.
  2-Hydroxybutanoic acid <=> 2-Oxobutanoate. 2-Hydroxybutanoic acid + NAD+ <=> 2-Oxobutanoate + NADH + H+ (R01000, EC 1.1.1.27). Catalysed by L-lactate dehydrogenase: BTDUT50_11620.
  Glycerone phosphate => Methylglyoxal. Glycerone phosphate <=> Methylglyoxal + Orthophosphate (R01016, EC 4.2.3.3). Catalysed by methylglyoxal synthase: mgsA (BTDUT50_10310).
  (S)-Lactaldehyde <=> Methylglyoxal. (S)-Lactaldehyde + NADP+ <=> Methylglyoxal + NADPH + H+ (R02260, EC 1.1.1.283). Catalysed by methylglyoxal/glyoxal reductase: BTDUT50_09925.
